Organism: Streptomyces glebosus. Proteins placed by automatic annotation (unreviewed entries).

Sub-pathway: UDP from UMP (UMPK route)
Step 1 of 1: UMP kinase (EC 2.7.4.22). Genes: pyrH (Sgleb_21150, A0A640SSR5)
  UMP + ATP = UDP + ADP [RHEA:24400]

Sub-pathway: CTP from UDP
Step 2 of 2: CTP synthase (glutamine hydrolyzing) (EC 6.3.4.2). Genes: Sgleb_06070 (A0A640SNJ8)
  UTP + L-glutamine + ATP + H2O = CTP + L-glutamate + ADP + phosphate + 2 H(+) [RHEA:26426]
Step 2 of 2: CTP synthase (glutamine hydrolyzing) (EC 6.3.4.2). Genes: pyrG (Sgleb_58810, A0A640T3Q8)
  UTP + L-glutamine + ATP + H2O = CTP + L-glutamate + ADP + phosphate + 2 H(+) [RHEA:26426]
  UTP + NH4(+) + ATP = CTP + ADP + phosphate + 2 H(+) [RHEA:16597]
  L-glutamine + H2O = L-glutamate + NH4(+) [RHEA:15889]

Pathway: CTP biosynthesis via de novo pathway (pyrimidine metabolism) in Streptomyces glebosus.
